Pathway: Teichoic acid biosynthesis - Pseudarthrobacter sulfonivorans
KEGG pathway psul00552
Organism: Pseudarthrobacter sulfonivorans (Prokaryotes > Bacteria > Actinomycetota > Pseudarthrobacter)
The steps and any description are KEGG's general ones. This genome's genes are matched to them by orthology.
Class: Metabolism > Glycan biosynthesis and metabolism

## Reactions
di-trans,poly-cis-Undecaprenyl diphosphate => di-trans,poly-cis-Undecaprenyl phosphate. di-trans,poly-cis-Undecaprenyl diphosphate + H2O <=> di-trans,poly-cis-Undecaprenyl phosphate + Orthophosphate (R05627, EC 3.6.1.27). Catalysed by undecaprenyl-diphosphatase: AU252_21650.
UDP-N-acetyl-D-glucosamine + di-trans,poly-cis-Undecaprenyl phosphate => N-Acetyl-alpha-D-glucosaminyl-diphospho-ditrans,octacis-undecaprenol. UDP-N-acetyl-D-glucosamine + di-trans,poly-cis-Undecaprenyl phosphate <=> N-Acetyl-alpha-D-glucosaminyl-diphospho-ditrans,octacis-undecaprenol + UMP (R12859, EC 2.7.8.33). Catalysed by UDP-GlcNAc:undecaprenyl-phosphate/decaprenyl-phosphate GlcNAc-1-phosphate transferase: AU252_18695.
N-Acetyl-alpha-D-glucosaminyl-diphospho-ditrans,octacis-undecaprenol + UDP-N-acetyl-D-mannosamine => N-Acetyl-beta-D-mannosaminyl-(1->4)-N-acetyl-alpha-D-glucosaminyl-diphospho-ditrans,octacis-undecaprenol. UDP-N-acetyl-D-mannosamine + N-Acetyl-alpha-D-glucosaminyl-diphospho-ditrans,octacis-undecaprenol <=> N-Acetyl-beta-D-mannosaminyl-(1->4)-N-acetyl-alpha-D-glucosaminyl-diphospho-ditrans,octacis-undecaprenol + UDP (R06129, EC 2.4.1.187). Catalysed by N-acetylglucosaminyldiphosphoundecaprenol N-acetyl-beta-D-mannosaminyltransferase: AU252_18685.

## Other genes on the map
AU252_04190: transcriptional regulator [K01005; EC 2.7.8.-]
